# Solute transport > channels > CorA family

Organism: Trochodendron aralioides
Source: MapMan bin assignment (PLAZA 5.0)

Solute transport > channels > CorA family > metal cation transporter (MRS/MGT) (21):
TAR362G1177, TAR365G0227, TAR365G0668, TAR365G1131, TAR365G1208, TAR381G0212, TAR381G0242, TAR381G0251, TAR381G0339, TAR381G0380, TAR381G1000, TAR381G1716, TAR383G0368, TAR622G0171, TAR623G0584, TAR625G0593, TAR626G1352, TAR628G0588, TAR628G1255, TAR636G0368, TAR636G1903

Solute transport > channels > CorA family > metal cation transporter (CorA) (6):
- TAR376G0949
- TAR381G0604
- TAR386G0005
- TAR625G1028
- TAR626G0692
- TAR627G0573

Identifier: 24.3.3
Parent bin: Solute transport > channels
Child terms with annotated genes: Solute transport > channels > CorA family > metal cation transporter (MRS/MGT) (21); Solute transport > channels > CorA family > metal cation transporter (CorA) (6)
